# Nucleotide excision repair - Microcystis viridis
KEGG pathway mvz03420
Organism: Microcystis viridis (Prokaryotes > Bacteria > Cyanobacteriota > Microcystis)
Derived from the reference map by orthology, which does not show that the pathway is active here.
Class: Genetic Information Processing > Replication and repair

Nucleotide excision repair (NER) is a mechanism to recognize and repair bulky DNA damage caused by compounds, environmental carcinogens, and exposure to UV-light. In humans hereditary defects in the NER pathway are linked to at least three diseases: xeroderma pigmentosum (XP), Cockayne syndrome (CS), and trichothiodystrophy (TTD). The repair of damaged DNA involves at least 30 polypeptides within two different sub-pathways of NER known as transcription-coupled repair (TCR-NER) and global genome repair (GGR-NER). TCR refers to the expedited repair of lesions located in the actively transcribed strand of genes by RNA polymerase II (RNAP II). In GGR-NER the first step of damage recognition involves XPC-hHR23B complex together with XPE complex (in prokaryotes, uvrAB complex). The following steps of GGR-NER and TCR-NER are similar.

Genes
- myaer102_53780: transcription-repair coupling factor [K03723; EC 5.6.2.4]
- uvrA (myaer102_09210): excinuclease ABC subunit A [K03701]
- uvrB (myaer102_15930): excinuclease ABC subunit B [K03702]
- uvrC (myaer102_35300): excinuclease ABC subunit C [K03703]
- myaer102_41290: putative DNA helicase [K03657; EC 5.6.2.4]
- pcrA (myaer102_19740): ATP-dependent helicase PcrA [K03657; EC 5.6.2.4]
- myaer102_47350: DNA ligase [K01972; EC 6.5.1.2]
